Path2Models BMID000000141709: Benzoxazinoid biosynthesis
Organism: Brucella abortus (strain 2308)
1 reaction and 3 genes.
The model assigns no subsystems; reactions are grouped by the KEGG pathway of their KEGG reaction, so a group may be only a fragment of its pathway. Arrows are two-way because the pipeline did not curate directions.

reaction | equation | compartment | EC | gene rule | PMID
(1S,2R)-1-C-(indol-3-yl)glycerol 3-phosphate D-glyceraldehyde-3-phosphate-lyase | indole + D-glyceraldehyde 3-phosphate <-> (1S,2R)-1-C-(indol-3-yl)glycerol 3-phosphate(2-) | intracellular | 4.1.2.8, 4.2.1.20 | BAB1_2110 or MetaCyc_GJOQ_2164_MONOMER or MetaCyc_GJOQ_2166_MONOMER | -